Organism: Mus musculus (translated from human by orthology)
Evidence: text mining, prediction, high-throughput screens or automatic expansion of pathway diagrams; not curated as such by hand

Text-mined or predicted regulation:
Phosphorylation at Ser1134 by Rhoa [NCI-PID; PMID 17446864]; Plk1 [NCI-PID; PMID 17446864]; Csnk1e [KEA; PMID 17570479]
Phosphorylation at Ser1362 by Egf [BEL-Large-Corpus; PMID 17081983]

Target: Rock2
Identifier: P70336
Protein name: Rho-associated protein kinase 2